Insulin resistance - Dasypus novemcinctus (nine-banded armadillo)
KEGG pathway dnm04931
Organism: Dasypus novemcinctus (nine-banded armadillo) (Eukaryotes > Animals > Mammals > other Eutheria)
Derived from the reference map by orthology, which does not show that the pathway is active here.
Class: Human Diseases > Endocrine and metabolic disease

[Interactions and regulation (reference wiring, genes placed by orthology)]
  PTPN1/PTPN11/PTPRF inhibits INSR.
  PTPN1/PTPN11/PTPRF inhibits IRS1 by dephosphorylation.
  INSR activates IRS1 by phosphorylation.
  IRS1 activates PIK3CB group (PIK3CB, PIK3CD, PIK3CA, PIK3R3, PIK3R2, PIK3R1).
  PIK3CB group activates PRKCZ.
  RPS6KA3 group (RPS6KA3, RPS6KA6, RPS6KA2, RPS6KA1) activates PPP1CC group (PPP1CC, PPP1CB, PPP1CA, PPP1R3B, PPP1R3D, PPP1R3C, PPP1R3A, PPP1R3E) by phosphorylation.
  PPP1CC group activates GYS1/GYS2 by dephosphorylation.
  GYS1/GYS2 activates Starch.
  PRKCB inhibits INSR by phosphorylation.
  MTOR activates RPS6KB2/RPS6KB1 by phosphorylation.
  RPS6KB2/RPS6KB1 inhibits IRS1 by phosphorylation.
  GSK3B inhibits GYS1/GYS2 by phosphorylation.
  TRIB3 inhibits AKT2/AKT3/AKT1.
  PRKAA2 group (PRKAA2, PRKAA1, PRKAB2, PRKAB1, PRKAG3, PRKAG2, PRKAG1, 101429267 [PRKAA]) inhibits ACACB by phosphorylation.
  Malonyl-CoA inhibits CPT1B.
  N-Acylsphingosine activates PRKCQ/PRKCB/PRKCD and PTPA.
  PRKCQ/PRKCB/PRKCD inhibits IRS1 by phosphorylation.
  PTPA inhibits AKT2/AKT3/AKT1 by dephosphorylation.
  NR1H3/NR1H2 indirectly activates SREBF1.
  SREBF1 induces expression of ACACB.
  PPP1CC group indirectly inhibits PYGL/PYGM/PYGB by dephosphorylation.
  PYGL/PYGM/PYGB indirectly activates D-Glucose.
  D-Fructose acts indirectly on PPARGC1B.
  D-Fructose indirectly activates MLX/MLXIP/MLXIPL.
  PPARGC1B activates SREBF1 and MLX/MLXIP/MLXIPL.
  MLX/MLXIP/MLXIPL induces expression of ACACB.
  D-Glucose acts indirectly on PTPA.
  PTPA activates MLX/MLXIP/MLXIPL by dephosphorylation.
  PPARGC1A activates PPARA.
  PPARA activates TRIB3.
  FOXO1/105745292 [FOXO1] induces expression of PCK1/PCK2 and G6PC3/G6PC1.
  G6PC3/G6PC1 indirectly activates D-Glucose.
  PCK1/PCK2 indirectly activates D-Glucose.
  Malonyl-CoA inhibits CPT1A.
  Diacylglycerol activates PRKCE and IKBKB.
  PRKCE activates MAPK10/MAPK8/MAPK9.
  PRKCE inhibits INSR by phosphorylation.
  INSR activates IRS2 by phosphorylation.
  IRS1 activates PIK3CB group.
  IRS2 activates PIK3CB group.
  MAPK10/MAPK8/MAPK9 inhibits IRS2 by phosphorylation.
  INSR activates OGT by phosphorylation.
  IRS1 activates PIK3CB group by phosphorylation.
  PIK3CB group activates Phosphatidylinositol-3,4,5-trisphosphate.
  Phosphatidylinositol-3,4,5-trisphosphate activates PDPK1.
  PDPK1 activates AKT2/AKT3/AKT1 by phosphorylation.
  AKT2/AKT3/AKT1 activates NOS3 by phosphorylation.
  AKT2/AKT3/AKT1 inhibits GSK3B and FOXO1/105745292 [FOXO1] by phosphorylation.
  NOS3 activates Nitric oxide.
  GYS1/GYS2 glycosylates OGT.
  GYS1/GYS2 activates (Gal)3 (GlcNAc)4 (Man)3.
  OGT inhibits IRS1, PIK3CB group, PDPK1 and AKT2/AKT3/AKT1 by glycosylation.
  OGT glycosylates NOS3, GSK3B, NR1H3/NR1H2 and MLX/MLXIP/MLXIPL.
  PTEN inhibits Phosphatidylinositol-3,4,5-trisphosphate by dephosphorylation.
  OGA indirectly inhibits OGT.
  CREB1 group (CREB1, CREB3, CREB3L1, CREB3L3, CREB3L2, CREB3L4, CREB5) indirectly activates PPARGC1A.
  PPARGC1A activates OGT.
  OGT glycosylates FOXO1/105745292 [FOXO1].
  IL6/101429481 [IL6] indirectly activates STAT3.
  STAT3 induces expression of SOCS3.
  SOCS3 indirectly inhibits IRS1.
  Nitric oxide inhibits IRS1.
  TNF activates TNFRSF1A.
  TNFRSF1A indirectly activates MAPK10/MAPK8/MAPK9 and IKBKB.
  IKBKB phosphorylates NFKBIA.
  IKBKB inhibits IRS1 by phosphorylation.
  NFKBIA dissociates from NFKB1/RELA.
  NFKB1/RELA indirectly activates NOS3.
  NFKB1/RELA induces expression of IL6/101429481 [IL6] and TNF.
  NOS3 indirectly activates Nitric oxide.
  MAPK10/MAPK8/MAPK9 inhibits IRS1 by phosphorylation.
  SOCS3 acts indirectly on SREBF1.
  SOCS3 inhibits IRS1 and IRS2.
  SREBF1 indirectly inhibits IRS2.
  IKBKB inhibits IRS2 by phosphorylation.

[Genes]
  PYGL (101421043): glycogen phosphorylase, liver form [K00688; EC 2.4.1.1]
  PYGM (101430079): glycogen phosphorylase, muscle form [K00688; EC 2.4.1.1]
  PYGB (101431948): glycogen phosphorylase, brain form [K00688; EC 2.4.1.1]
  GYS1 (101430411): glycogen [starch] synthase, muscle isoform X1 [K00693; EC 2.4.1.11]
  GYS2 (101442225): glycogen [starch] synthase, liver isoform X1 [K00693; EC 2.4.1.11]
  GFPT1 (101424375): glutamine---fructose-6-phosphate transaminase (isomerizing) [K00820; EC 2.6.1.16]
  GFPT2 (101424426): glutamine---fructose-6-phosphate transaminase (isomerizing) [K00820; EC 2.6.1.16]
  PIK3CB (101426945): phosphatidylinositol 4,5-bisphosphate 3-kinase catalytic subunit beta isoform [K00922; EC 2.7.1.153]
  PIK3CD (101443761): phosphatidylinositol 4,5-bisphosphate 3-kinase catalytic subunit delta isoform isoform X1 [K00922; EC 2.7.1.153]
  PIK3CA (101444276): phosphatidylinositol 4,5-bisphosphate 3-kinase catalytic subunit alpha isoform [K00922; EC 2.7.1.153]
  G6PC3 (101423093): glucose-6-phosphatase 3 isoform X1 [K01084; EC 3.1.3.9]
  G6PC1 (101433237): glucose-6-phosphatase [K01084; EC 3.1.3.9]
  PTEN (101445493): phosphatidylinositol 3,4,5-trisphosphate 3-phosphatase and dual-specificity protein phosphatase PTEN [K01110; EC 3.1.3.16, 3.1.3.48, 3.1.3.67]
  PCK1 (101424098): phosphoenolpyruvate carboxykinase, cytosolic [GTP] [K01596; EC 4.1.1.32]
  PCK2 (101435185): phosphoenolpyruvate carboxykinase [GTP], mitochondrial isoform X2 [K01596; EC 4.1.1.32]
  ACACB (101426352): acetyl-CoA carboxylase 2 [K01946; EC 6.4.1.2, 6.3.4.14, 2.1.3.15]
  NFKB1 (101437556): LOW QUALITY PROTEIN: nuclear factor NF-kappa-B p105 subunit [K02580]
  PIK3R3 (101423744): phosphatidylinositol 3-kinase regulatory subunit gamma [K02649]
  PIK3R2 (101433347): phosphatidylinositol 3-kinase regulatory subunit beta [K02649]
  PIK3R1 (101435351): phosphatidylinositol 3-kinase regulatory subunit alpha isoform X1 [K02649]
  GSK3B (101417330): glycogen synthase kinase-3 beta isoform X1 [K03083; EC 2.7.11.26]
  TNF (101420445): tumor necrosis factor [K03156]
  TNFRSF1A (101431862): tumor necrosis factor receptor superfamily member 1A [K03158]
  RPS6KA3 (101413415): ribosomal protein S6 kinase alpha-3 [K04373; EC 2.7.11.1]
  RPS6KA6 (101431289): ribosomal protein S6 kinase alpha-1/2/3/6 [K04373; EC 2.7.11.1]
  RPS6KA2 (101433632): ribosomal protein S6 kinase alpha-2 isoform X1 [K04373; EC 2.7.11.1]
  RPS6KA1 (101437144): ribosomal protein S6 kinase alpha-1 isoform X1 [K04373; EC 2.7.11.1]
  MAPK10 (101416102): mitogen-activated protein kinase 10 isoform X1 [K04440; EC 2.7.11.24]
  MAPK8 (101421932): mitogen-activated protein kinase 8 isoform X1 [K04440; EC 2.7.11.24]
  MAPK9 (101423710): mitogen-activated protein kinase 9 [K04440; EC 2.7.11.24]
  AKT2 (101419022): RAC-beta serine/threonine-protein kinase isoform X1 [K04456; EC 2.7.11.1]
  AKT3 (101428799): RAC-gamma serine/threonine-protein kinase isoform X1 [K04456; EC 2.7.11.1]
  AKT1 (101445813): RAC-alpha serine/threonine-protein kinase [K04456; EC 2.7.11.1]
  INSR (101431970): insulin receptor isoform X1 [K04527; EC 2.7.10.1]
  RPS6KB2 (101434210): ribosomal protein S6 kinase beta-2 [K04688; EC 2.7.11.1]
  RPS6KB1 (101439255): ribosomal protein S6 kinase beta-1 isoform X1 [K04688; EC 2.7.11.1]
  STAT3 (101444225): signal transducer and activator of transcription 3 isoform X1 [K04692]
  SOCS3 (101441447): suppressor of cytokine signaling 3 [K04696]
  NFKBIA (101412730): LOW QUALITY PROTEIN: NF-kappa-B inhibitor alpha [K04734]
  RELA (101417885): transcription factor p65 [K04735]
  101429481: interleukin 6 [K05405]
  IL6 (101443963): interleukin-6 [K05405]
  PTPRF (101437067): receptor-type tyrosine-protein phosphatase F isoform X4 [K05695; EC 3.1.3.48]
  PTPN1 (101411619): tyrosine-protein phosphatase non-receptor type 1 [K05696; EC 3.1.3.48]
  CREB1 (101434860): cyclic AMP-responsive element-binding protein 1 [K05870]
  PRKCD (101440758): protein kinase C delta type isoform X1 [K06068; EC 2.7.11.13]
  CD36 (101447090): LOW QUALITY PROTEIN: platelet glycoprotein 4 [K06259]
  PPP1CC (101440357): serine/threonine-protein phosphatase PP1-gamma catalytic subunit [K06269; EC 3.1.3.16]
  PPP1CB (101441254): serine/threonine-protein phosphatase PP1-beta catalytic subunit [K06269; EC 3.1.3.16]
  PPP1CA (101444762): LOW QUALITY PROTEIN: serine/threonine-protein phosphatase PP1-alpha catalytic subunit [K06269; EC 3.1.3.16]
  PDPK1 (101432391): 3-phosphoinositide-dependent protein kinase 1 isoform X1 [K06276; EC 2.7.11.1]
  IRS2 (101425165): LOW QUALITY PROTEIN: insulin receptor substrate 2 [K07187]
  PPP1R3B (101421268): protein phosphatase 1 regulatory subunit 3B [K07189]
  PPP1R3D (101423002): protein phosphatase 1 regulatory subunit 3D [K07189]
  PPP1R3C (101428509): protein phosphatase 1 regulatory subunit 3C isoform X1 [K07189]
  PPP1R3A (101430424): protein phosphatase 1 regulatory subunit 3A [K07189]
  PPP1R3E (101446957): protein phosphatase 1 regulatory subunit 3E [K07189]
  SLC2A4 (101412620): solute carrier family 2, facilitated glucose transporter member 4 [K07191]
  SREBF1 (101440385): sterol regulatory element-binding protein 1 [K07197]
  PRKAA2 (101425404): 5'-AMP-activated protein kinase catalytic subunit alpha-2 [K07198; EC 2.7.11.31]
  101429267: LOW QUALITY PROTEIN: 5'-AMP-activated protein kinase catalytic subunit alpha-2-like [K07198; EC 2.7.11.31]
  PRKAA1 (101446858): 5'-AMP-activated protein kinase catalytic subunit alpha-1 isoform X1 [K07198; EC 2.7.11.31]
  PRKAB2 (101430169): 5'-AMP-activated protein kinase subunit beta-2 [K07199]
  PRKAB1 (101440900): 5'-AMP-activated protein kinase subunit beta-1 [K07199]
  PRKAG3 (101414148): 5'-AMP-activated protein kinase subunit gamma-3 isoform X2 [K07200]
  PRKAG2 (101418750): 5'-AMP-activated protein kinase subunit gamma-2 isoform X1 [K07200]
  PRKAG1 (101431993): 5'-AMP-activated protein kinase subunit gamma-1 isoform X1 [K07200]
  FOXO1 (101412377): forkhead box protein O1 [K07201]
  105745292: LOW QUALITY PROTEIN: forkhead box protein O1-like [K07201]
  PPARGC1A (101441748): peroxisome proliferator-activated receptor gamma coactivator 1-alpha isoform X1 [K07202]
  MTOR (101434069): LOW QUALITY PROTEIN: serine/threonine-protein kinase mTOR [K07203; EC 2.7.11.1]
  IKBKB (101411204): inhibitor of nuclear factor kappa-B kinase subunit beta isoform X1 [K07209; EC 2.7.11.10]
  PTPN11 (101435063): tyrosine-protein phosphatase non-receptor type 11 isoform X2 [K07293; EC 3.1.3.48]
  PPARA (101430243): peroxisome proliferator-activated receptor alpha isoform X4 [K07294]
  SLC2A1 (101411329): solute carrier family 2, facilitated glucose transporter member 1 [K07299]
  101412484: LOW QUALITY PROTEIN: solute carrier family 2, facilitated glucose transporter member 2-like [K07593]
  101415775: LOW QUALITY PROTEIN: solute carrier family 2, facilitated glucose transporter member 2-like [K07593]
  101420912: solute carrier family 2, facilitated glucose transporter member 2-like [K07593]
  101422600: LOW QUALITY PROTEIN: solute carrier family 2, facilitated glucose transporter member 2-like [K07593]
  101426792: LOW QUALITY PROTEIN: solute carrier family 2, facilitated glucose transporter member 2-like [K07593]
  101427108: solute carrier family 2, facilitated glucose transporter member 2-like [K07593]
  101433314: LOW QUALITY PROTEIN: solute carrier family 2, facilitated glucose transporter member 2-like [K07593]
  101435288: solute carrier family 2, facilitated glucose transporter member 2-like [K07593]
  SLC2A2 (101439289): solute carrier family 2, facilitated glucose transporter member 2 isoform X1 [K07593]
  101441311: LOW QUALITY PROTEIN: solute carrier family 2, facilitated glucose transporter member 2-like [K07593]
  101442210: solute carrier family 2, facilitated glucose transporter member 2-like [K07593]
  101443104: solute carrier family 2, facilitated glucose transporter member 2-like isoform X1 [K07593]
  101443849: LOW QUALITY PROTEIN: solute carrier family 2, facilitated glucose transporter member 2-like [K07593]
  101444965: solute carrier family 2, facilitated glucose transporter member 2-like [K07593]
  101447085: solute carrier family 2, facilitated glucose transporter member 2-like [K07593]
  NR1H2 (101412013): oxysterols receptor LXR-beta isoform X2 [K08535]
  NR1H3 (101426093): oxysterols receptor LXR-alpha isoform X1 [K08536]
  SLC27A4 (101417816): long-chain fatty acid transport protein 4 [K08745; EC 6.2.1.-]
  101427445: solute carrier family 27 (fatty acid transporter), member 2 [K08746; EC 6.2.1.-, 6.2.1.3]
  SLC27A2 (101435979): LOW QUALITY PROTEIN: very long-chain acyl-CoA synthetase [K08746; EC 6.2.1.-, 6.2.1.3]
  SLC27A5 (101438816): bile acyl-CoA synthetase isoform X1 [K08748; EC 6.2.1.7]
  SLC27A6 (101412753): solute carrier family 27 (fatty acid transporter), member 6 [K08749]
  CPT1A (101420863): carnitine O-palmitoyltransferase 1, liver isoform [K08765; EC 2.3.1.21]
  SLC27A3 (101439127): solute carrier family 27 (fatty acid transporter), member 3 [K08772; EC 6.2.1.-]
  CREB5 (101426399): cyclic AMP-responsive element-binding protein 5 isoform X1 [K09047]
  CREB3 (101411890): cyclic AMP-responsive element-binding protein 3 [K09048]
  CREB3L1 (101414637): cyclic AMP-responsive element-binding protein 3-like protein 1 [K09048]
  CREB3L3 (101424631): LOW QUALITY PROTEIN: cyclic AMP-responsive element-binding protein 3-like protein 3 [K09048]
  CREB3L2 (101435604): cyclic AMP-responsive element-binding protein 3-like protein 2 isoform X1 [K09048]
  CREB3L4 (101442310): cyclic AMP-responsive element-binding protein 3-like protein 4 isoform X1 [K09048]
  MLX (101412882): max-like protein X isoform X1 [K09113]
  MLXIP (101418281): MLX-interacting protein isoform X1 [K09113]
  MLXIPL (101440376): carbohydrate-responsive element-binding protein isoform X1 [K09113]
  OGT (101419475): UDP-N-acetylglucosamine--peptide N-acetylglucosaminyltransferase 110 kDa subunit isoform X1 [K09667; EC 2.4.1.255]
  AGT (101421064): angiotensinogen [K09821]
  NOS3 (101433723): LOW QUALITY PROTEIN: nitric oxide synthase, endothelial [K13242; EC 1.14.13.39]
  OGA (101425388): protein O-GlcNAcase / histone acetyltransferase [K15719; EC 3.2.1.169, 2.3.1.48]
  IRS1 (101437367): insulin receptor substrate 1 [K16172]
  PTPA (101447874): serine/threonine-protein phosphatase 2A activator isoform X1 [K17605]
  TBC1D4 (101412937): TBC1 domain family member 4 isoform X1 [K17902]
  PPARGC1B (101410681): peroxisome proliferator-activated receptor gamma coactivator 1-beta [K17962]
  PRKCE (101447884): protein kinase C epsilon type isoform X1 [K18050; EC 2.7.11.13]
  PRKCQ (101410614): protein kinase C theta type [K18052; EC 2.7.11.13]
  PRKCZ (101428270): protein kinase C zeta type [K18952; EC 2.7.11.13]
  TRIB3 (101416448): tribbles homolog 3 [K19518]
  CPT1B (101441395): carnitine O-palmitoyltransferase 1, muscle isoform [K19523; EC 2.3.1.21]
  PRKCB (101421680): protein kinase C beta type isoform X1 [K19662; EC 2.7.11.13]
